Nutrient uptake > metal homeostasis > iron > iron storage > non-haem ferritin
Punica granatum, MapMan bin assignment (PLAZA 5.0)

Identifier: 25.4.2.4.1
Parent bin: Nutrient uptake > metal homeostasis > iron > iron storage

Genes assigned to this bin (3):
- PGR044G1549
- PGR031G2658
- PGR142G2545
